Phenylalanine metabolism - Desulfoluna limicola
KEGG pathway dek00360
Organism: Desulfoluna limicola (Prokaryotes > Bacteria > Thermodesulfobacteriota > Desulfoluna)
The steps and any description are KEGG's general ones. This genome's genes are matched to them by orthology.
Class: Metabolism > Amino acid metabolism

## Reactions
  Phenylacetic acid => Phenylacetyl-CoA. ATP + Phenylacetic acid + CoA <=> AMP + Diphosphate + Phenylacetyl-CoA (R02539, EC 6.2.1.30). Catalysed by phenylacetate-CoA ligase: paaK-2 (DSLASN_15750).
  2-(1,2-Epoxy-1,2-dihydrophenyl)acetyl-CoA <=> 2-Oxepin-2(3H)-ylideneacetyl-CoA (R09837, EC 5.3.3.18). Catalysed by 2-(1,2-epoxy-1,2-dihydrophenyl)acetyl-CoA isomerase: DSLASN_10580.
  3-Oxo-5,6-dehydrosuberyl-CoA => 5-Carboxy-2-pentenoyl-CoA. 3-Oxo-5,6-dehydrosuberyl-CoA + CoA <=> 5-Carboxy-2-pentenoyl-CoA + Acetyl-CoA (R09839, EC 2.3.1.223). Catalysed by 2-(1,2-epoxy-1,2-dihydrophenyl)acetyl-CoA isomerase: DSLASN_10580.
  (3S)-3-Hydroxyadipyl-CoA => 3-Oxoadipyl-CoA. (3S)-3-Hydroxyadipyl-CoA + NAD+ <=> 3-Oxoadipyl-CoA + NADH + H+ (R06941, EC 1.1.1.157). Catalysed by 3-hydroxybutyryl-CoA dehydrogenase: hbd_1 (DSLASN_10130), hbd_2 (DSLASN_24480), DSLASN_34340.
  Phenylpyruvate <=> L-Phenylalanine. L-Phenylalanine + 2-Oxoglutarate <=> Phenylpyruvate + L-Glutamate (R00694, EC 2.6.1.1, 2.6.1.9). Catalysed by aspartate aminotransferase: aspB_1 (DSLASN_23040); histidinol-phosphate aminotransferase: hisC (DSLASN_17340); aspartate aminotransferase: DSLASN_36350.
  2-Phenylacetamide => Phenylacetic acid. 2-Phenylacetamide + H2O <=> Phenylacetic acid + Ammonia (R02540, EC 3.5.1.4). Catalysed by amidase: gatA_1 (DSLASN_10600).
  L-Phenylalanine => 2-Phenylacetamide. L-Phenylalanine + Oxygen <=> 2-Phenylacetamide + CO2 (R00698, EC 1.11.1.21). Catalysed by catalase-peroxidase: katG (DSLASN_07730).
